Oleispira_sp__MAG_03__testmultiplegenomes_RAST_fbamodel_SEED_model (TheMEMOLab/SalmonMicrobialGenomeAtlas_SMGA): Pantothenate and CoA biosynthesis
Organism: Oleispira sp.
11 reactions and 8 genes.
The model file names no subsystems; reactions are grouped by the subsystem or pathway that their identifiers have in BiGG, VMH, KEGG or MetaCyc, so a group may be only a fragment of its pathway.

- CoA + apo-ACP <-> Adenosine 3-5-bisphosphate + ACP in the cytosol_0. CoA:apo-[acyl-carrier-protein] pantetheinephosphotransferase (EC 2.7.8.-, 2.7.8.7), encoded by Oleispira_sp._MAG_03__testmultiplegenomes.RAST.CDS.2883.
- NADP + Pantoate <-> NADPH + H+ + 2-Dehydropantoate in the cytosol_0. Pantoate NADP plus 2 oxidoreductase (EC 1.1.1.169), encoded by Oleispira_sp._MAG_03__testmultiplegenomes.RAST.CDS.2249.
- H2O + 3-Methyl-2-oxobutanoate + 5-10-Methylenetetrahydrofolate <-> Tetrahydrofolate + 2-Dehydropantoate in the cytosol_0. 5 10 Methylenetetrahydrofolate 3 methyl 2 oxobutanoate hydroxymethyltransferase (EC 2.1.2.11), encoded by Oleispira_sp._MAG_03__testmultiplegenomes.RAST.CDS.1702.
- NADPH + H+ + ALCTT <-> NADP + 2,3-Dihydroxy-isovalerate in the cytosol_0. 2,3-Dihydroxy-3-methylbutanoate:NADP+ oxidoreductase (isomerizing) (EC 1.1.1.86), encoded by Oleispira_sp._MAG_03__testmultiplegenomes.RAST.CDS.20.
- 2,3-Dihydroxy-isovalerate -> H2O + 3-Methyl-2-oxobutanoate in the cytosol_0. 2,3-Dihydroxy-3-methylbutanoate hydro-lyase (EC 4.2.1.9), encoded by Oleispira_sp._MAG_03__testmultiplegenomes.RAST.CDS.2576.
- PAN + ATP -> 4-phosphopantothenate + H+ + ADP in the cytosol_0. ATP:pantothenate 4'-phosphotransferase (EC 2.7.1.33), encoded by unknown gene.
- CTP + L-Cysteine + 4-phosphopantothenate -> PPi + CMP + 2 H+ + (R)-4'-Phosphopantothenoyl-L-cysteine in the cytosol_0. 4 Phosphopantothenate L cysteine ligase (EC 6.3.2.5), encoded by Oleispira_sp._MAG_03__testmultiplegenomes.RAST.CDS.2723.
- H+ + (R)-4'-Phosphopantothenoyl-L-cysteine -> CO2 + Phosphopantetheine in the cytosol_0. N-[(R)-4'-Phosphopantothenoyl]-L-cysteine carboxy-lyase (EC 4.1.1.36), encoded by Oleispira_sp._MAG_03__testmultiplegenomes.RAST.CDS.2723.
- ATP + Phosphopantetheine -> PPi + Dephospho-CoA in the cytosol_0. ATP:pantetheine-4'-phosphate adenylyltransferase (EC 2.7.7.3), encoded by Oleispira_sp._MAG_03__testmultiplegenomes.RAST.CDS.2713.
- ATP + Dephospho-CoA -> ADP + CoA + H+ in the cytosol_0. ATP:dephospho-CoA 3'-phosphotransferase (EC 2.7.1.24), encoded by Oleispira_sp._MAG_03__testmultiplegenomes.RAST.CDS.2389.
- ATP + L-Cysteine + 4-phosphopantothenate -> PPi + AMP + 2 H+ + (R)-4'-Phosphopantothenoyl-L-cysteine in the cytosol_0. 4 Phosphopantothenate L cysteine ligase (EC 6.3.2.5, 6.3.2.51), encoded by Oleispira_sp._MAG_03__testmultiplegenomes.RAST.CDS.2723.